Organism: Miscanthus sinensis
Source: MapMan bin assignment (PLAZA 5.0)

Uroporphyrinogen III methyltransferase (4):
MisinT407700, MisinT283400, Misin06G209200, Misin05G199900

Sirohydrochlorin ferrochelatase (2):
Misin08G121500, Misin07G159100

MapMan bin: Coenzyme metabolism > tetrapyrrol biosynthesis > siroheme biosynthesis
Identifier: 7.12.3
Parent bin: Coenzyme metabolism > tetrapyrrol biosynthesis
Child terms with annotated genes: Coenzyme metabolism > tetrapyrrol biosynthesis > siroheme biosynthesis > uroporphyrinogen III methyltransferase (4); Coenzyme metabolism > tetrapyrrol biosynthesis > siroheme biosynthesis > sirohydrochlorin ferrochelatase (2)
